Organism: Thalassovita taeanensis. Proteins placed by automatic annotation (unreviewed entries).

Sub-pathway: AMP from ADP
Step 1 of 1: adenylate kinase (EC 2.7.4.3). Genes: adk (SAMN04488092_104337, A0A1H9E0M7), adk (SAMN04488092_114113, A0A1H9JE26)
  AMP + ATP = 2 ADP [RHEA:12973]

Sub-pathway: AMP from adenine
Step 1 of 1: adenine phosphoribosyltransferase (EC 2.4.2.7). Genes: apt (SAMN04488092_10249, A0A1H9A8Y9)
  AMP + diphosphate = 5-phospho-alpha-D-ribose 1-diphosphate + adenine [RHEA:16609]

Pathway: AMP biosynthesis via salvage pathway (purine metabolism) in Thalassovita taeanensis.
